A KEGG organism pathway
Organism: Streptococcus sp. NPS 308 (Prokaryotes > Bacteria > Bacilli > Streptococcus)
Genes are placed on KEGG's reference pathway by orthology. The organism may not use every step.

Interactions and regulation (reference wiring, genes placed by orthology)
* Key: -> activation, -| inhibition, => induced expression, =| repressed expression, --- binding, -+- dissociation, ..> indirect effect, -/- lost interaction, ... state change.
* ptsI -> ptsH (phosphorylation)
* ptsH -> bglF; the complex of manZ_1/manZ_2 + agaC/manY + manX_1/manX_2; the complex of SNAG_1091 [gatB] + gatC_1 + SNAG_1092 [gatA] (phosphorylation)
* The complex of manZ_1/manZ_2 + agaC/manY + manX_1/manX_2 is linked to D-Mannose 6-phosphate (relation type not given)
* bglF is linked to Sucrose 6-phosphate (relation type not given)
* The complex of SNAG_1091 [gatB] + gatC_1 + SNAG_1092 [gatA] is linked to D-Galactose 6-phosphate (relation type not given)
* ptsH -> fruA_2 (phosphorylation)
* D-Mannose is linked to the complex of manZ_1/manZ_2 + agaC/manY + manX_1/manX_2 (relation type not given)
* lacC_2 is linked to beta-D-Fructose 1,6-bisphosphate (relation type not given)
* Sucrose is linked to bglF (relation type not given)
* D-Galactose is linked to the complex of SNAG_1091 [gatB] + gatC_1 + SNAG_1092 [gatA] (relation type not given)

Genes
* ptsI (SNAG_1078): phosphoenolpyruvate-protein phosphotransferase [K08483; EC 2.7.3.9]
* ptsH (SNAG_1079): phosphocarrier protein HPr [K02784]
* ptsG (SNAG_1342): PTS system glucose-specific EIICBA component [K20108; EC 2.7.1.208]
* bglF (SNAG_1498): PTS system beta-glucoside-specific EIIBCA component [K02810; EC 2.7.1.211]
* manX_1 (SNAG_0116): PTS system mannose-specific EIIAB component [K02793; EC 2.7.1.191]
* manX_2 (SNAG_0289): PTS system mannose-specific EIIAB component [K02794; EC 2.7.1.191]
* agaC (SNAG_0114): N-acetylgalactosamine permease IIC component 1 [K02795]
* manY (SNAG_0288): mannose permease IIC component [K02795]
* manZ_1 (SNAG_0115): mannose permease IID component [K02796]
* manZ_2 (SNAG_0287): mannose permease IID component [K02796]
* SNAG_1092: PTS system galactitol-specific transporter subunit IIA [K20112; EC 2.7.1.204]
* SNAG_1091: PTS system, Lactose/cellobiose specific IIB subunit [K20113; EC 2.7.1.204]
* gatC_1 (SNAG_1090): galactitol permease IIC component [K20114]
* fruA_2 (SNAG_1291): PTS system fructose-specific EIIABC component [K02770; EC 2.7.1.202]
* lacC_2 (SNAG_1292): tagatose-6-phosphate kinase [K00882; EC 2.7.1.56]

The pathway described above: Phosphotransferase system (PTS) - Streptococcus sp. NPS 308
KEGG pathway strn02060
Class: Environmental Information Processing > Membrane transport
